# External stimuli response > pathogen > effector-triggered immunity (ETI) network > TNL-mediated effector-triggered immunity > regulatory protein (ADR)

Organism: Cenchrus purpureus
Source: MapMan bin assignment (PLAZA 5.0)

Genes assigned to this bin (2):
- GWHGAORA014361
- GWHGAORA034956

Identifier: 26.9.2.1.2
Parent bin: External stimuli response > pathogen > effector-triggered immunity (ETI) network > TNL-mediated effector-triggered immunity
